chorismate biosynthesis I

Organism: Escherichia coli Nissle 1917
Source: ECOL316435-WGSCyc 22.0 (computationally predicted pathway/genome database)

Reactions in order:
[3-dehydroquinate biosynthesis I]
1. phosphoenolpyruvate + D-erythrose 4-phosphate + H2O => 3-deoxy-D-arabino-heptulosonate-7-phosphate + phosphate (EC 2.5.1.54; DAHPSYN-RXN)
   enzyme: 2-keto-3-deoxy-D-arabino-heptulosonate-7- phosphate synthase I alpha, encoded by GNBM-1832, GNBM-4177, GNBM-4498, GNBM-738
2. 3-deoxy-D-arabino-heptulosonate-7-phosphate => 3-dehydroquinate + phosphate (EC 4.2.3.4; 3-DEHYDROQUINATE-SYNTHASE-RXN)
   enzyme: 3-dehydroquinate synthase, encoded by GNBM-3291
[chorismate biosynthesis from 3-dehydroquinate]
3. 3-dehydroquinate => H2O + 3-dehydroshikimate (EC 4.2.1.10; 3-DEHYDROQUINATE-DEHYDRATASE-RXN)
   enzyme: 3-dehydroquinate dehydratase I, encoded by GNBM-726
4. 3-dehydroshikimate + NAD(P)H + H+ => shikimate + NAD(P)+ (EC 1.1.1.282; RXN-7968)
   enzyme: Shikimate/quinate 5-dehydrogenase I beta, encoded by GNBM-725
5. H+ + 3-dehydroshikimate + NADPH => shikimate + NADP+ (EC 1.1.1.25; SHIKIMATE-5-DEHYDROGENASE-RXN)
   enzyme: Shikimate 5-dehydrogenase I alpha, encoded by GNBM-4367
   follows step 3
6. shikimate + ATP => H+ + shikimate-3-phosphate + ADP (EC 2.7.1.71; SHIKIMATE-KINASE-RXN)
   enzyme: Shikimate kinase I, encoded by GNBM-3292
   enzyme: Shikimate kinase III, encoded by GNBM-1504
   follows step 4
7. shikimate-3-phosphate + phosphoenolpyruvate => 5-enolpyruvyl-shikimate-3-phosphate + phosphate (EC 2.5.1.19; 2.5.1.19-RXN)
   enzyme: 5-Enolpyruvylshikimate-3-phosphate synthase, encoded by GNBM-1989
8. 5-enolpyruvyl-shikimate-3-phosphate => phosphate + chorismate (EC 4.2.3.5; CHORISMATE-SYNTHASE-RXN)
   enzyme: Chorismate synthase, encoded by GNBM-328

Genes (12): GNBM-1832, GNBM-4177, GNBM-4498, GNBM-738, GNBM-3291, GNBM-726, GNBM-725, GNBM-4367, GNBM-3292, GNBM-1504, GNBM-1989, GNBM-328

Identifier: ARO-PWY
Synonyms: aromatic amino acid biosynthesis; shikimate pathway
Pathway class: Chorismate Biosynthesis
Part of: superpathway of phenylalanine, tyrosine, and tryptophan biosynthesis; superpathway of tyrosine biosynthesis; superpathway of tryptophan biosynthesis; superpathway of phenylalanine biosynthesis
Sub-pathways: chorismate biosynthesis from 3-dehydroquinate; 3-dehydroquinate biosynthesis I
Linked pathways: D-erythrose 4-phosphate -> pentose phosphate pathway (non-oxidative branch)
Evidence: computational
